Organism: Acer truncatum
Source: MapMan bin assignment (PLAZA 5.0)

Genes assigned to this bin (2):
- Atru.chr1.512
- Atru.chr3.2134

MapMan bin: RNA biosynthesis > DNA-dependent RNA polymerase (Pol) complexes > Pol I-V shared regulatory components > subunit 6
Identifier: 15.1.6.4
Parent bin: RNA biosynthesis > DNA-dependent RNA polymerase (Pol) complexes > Pol I-V shared regulatory components
